Organism: Bacillus subtilis sub subtilis 168, genome GCF_000009045.1 (Bacilli); 7 of 9 orthologous groups of one pathway present.

- SecA, Preprotein translocase subunit SecA (COG0653): BSU_35300 (NP_391410.1, 841 aa)
- SecE, Preprotein translocase subunit SecE (COG0690): BSU_01000 (NP_387981.1, 59 aa)
- SecG, Protein translocase subunit SecG (COG1314): BSU_33630 (NP_391243.1, 76 aa)
- SecY, Preprotein translocase subunit SecY (COG0201): BSU_01360 (NP_388017.1, 431 aa)
- Srp, Signal recognition particle GTPase Srp/Ffh (COG0541): BSU_15980 (NP_389480.1, 446 aa)
- FtsY, Signal recognition particle GTPase FtsY (COG0552): BSU_15950 (NP_389477.1, 329 aa)
- YidC, Membrane protein insertase Oxa1/YidC/SpoIIIJ (COG0706): BSU_23890 (NP_390269.1, 275 aa), BSU_41040 (NP_391984.1, 261 aa)
Not found in this genome: SecB (COG1952), Oxa1 (COG1422)

Pathway or system: Sec pathway.
